Protein biosynthesis > translation initiation > mRNA loading
Arabidopsis thaliana, MapMan bin assignment (MapMan store resource 532)

Identifier: 17.3.2
Parent bin: Protein biosynthesis > translation initiation
Child terms with annotated genes: Protein biosynthesis > translation initiation > mRNA loading > mRNA unwinding factor (eIF4A) (3); Protein biosynthesis > translation initiation > mRNA loading > mRNA unwinding factor (eIF4B) (2); Protein biosynthesis > translation initiation > mRNA loading > eIF4F mRNA unwinding complex (4); Protein biosynthesis > translation initiation > mRNA loading > eIF-iso4F unwinding complex (3); Protein biosynthesis > translation initiation > mRNA loading > mRNA poly-A-tail binding factor (PABP) (8); Protein biosynthesis > translation initiation > mRNA loading > RNA-cap-binding factor (4EHP) (1)

Protein biosynthesis > translation initiation > mRNA loading > mRNA unwinding factor (eIF4A) (3):
AT1G72730, EIF4A-2, EIF4A1

Protein biosynthesis > translation initiation > mRNA loading > mRNA unwinding factor (eIF4B) (2):
EIF4B1, EIF4B2

Protein biosynthesis > translation initiation > mRNA loading > eIF4F mRNA unwinding complex (4):
AT1G29550, EIF4E, eIF4E3, EIF4G

Protein biosynthesis > translation initiation > mRNA loading > eIF-iso4F unwinding complex (3):
- eIFiso4G1 (MIF4G domain-containing protein / MA3 domain-containing protein)
- eIFiso4G2 (MIF4G domain-containing protein / MA3 domain-containing protein)
- LSP1 (Eukaryotic initiation factor 4E protein)

Protein biosynthesis > translation initiation > mRNA loading > mRNA poly-A-tail binding factor (PABP) (8):
- PAB1
- PAB2 (poly(A) binding protein 2)
- PAB3 (poly(A) binding protein 3)
- PAB4 (poly(A) binding protein 4)
- PAB5 (poly(A)-binding protein 5)
- PAB6 (poly(A) binding protein 6)
- PAB7 (poly(A) binding protein 7)
- PAB8 (poly(A) binding protein 8)

Protein biosynthesis > translation initiation > mRNA loading > RNA-cap-binding factor (4EHP) (1):
NCBP
